Organism: Sphingopyxis terrae subsp. ummariensis. Proteins placed by automatic annotation (unreviewed entries).

Sub-pathway: L-seryl-tRNA(Sec) from L-serine and tRNA(Sec)
Step 1 of 1: serine--tRNA ligase (EC 6.1.1.11). Genes: serS (SAMN06295984_0507, A0A1Y6EF44)
  tRNA(Sec) + L-serine + ATP = L-seryl-tRNA(Sec) + AMP + diphosphate + H(+) [RHEA:42580]
  tRNA(Ser) + L-serine + ATP = L-seryl-tRNA(Ser) + AMP + diphosphate + H(+) [RHEA:12292]

Pathway: selenocysteinyl-tRNA(Sec) biosynthesis (aminoacyl-trna biosynthesis) in Sphingopyxis terrae subsp. ummariensis.
